STX5: predicted functional interactions
Reactome functional interaction network. Organism: Homo sapiens.

- STX5 has a predicted functional interaction (classifier score) with ARF4 (0.90), ARF5 (0.89), ARL1 (0.89), BNIP1 (0.92), ERGIC2 (0.89), NAPB (0.92), NAPG (0.92), RAB11A (0.89), RAB2A (0.90), RAB5A (0.89), RAB5C (0.91), RAB7A (0.89), RAB9A (0.92), SAR1A (0.89), SFT2D3 (0.89), STX10 (0.90), STX12 (0.96), STX16 (0.90), STX17 (0.93), STX18 (0.96), STX2 (0.91), STX3 (0.91), STX4 (0.91), STX6 (0.98), STX7 (0.96), STX8 (0.91), STXBP1 (0.92), USE1 (0.92), VAMP4 (0.92), VAMP5 (0.92), VAPB (0.89), VTI1A (0.90), VTI1B (0.92).